AMP biosynthesis via salvage pathway in Steatornis caripensis

Class: Purine metabolism. Proteins placed by automatic annotation (unreviewed entries).

Sub-pathway: AMP from adenine
Step 1 of 1: adenine phosphoribosyltransferase (EC 2.4.2.7). Genes: Aprt (STECAR_R00937, A0A7K6WVV6)
  AMP + diphosphate = 5-phospho-alpha-D-ribose 1-diphosphate + adenine [RHEA:16609]

Sub-pathway: AMP from adenosine
Step 1 of 1: adenosine kinase (EC 2.7.1.20). Genes: Adk (STECAR_R02574, A0A7K6W5A3)
  adenosine + ATP = AMP + ADP + H(+) [RHEA:20824]
